Organism: Arabidopsis thaliana
Source: MapMan bin assignment (PLAZA 5.0)

Component COI (1):
COI1

Component JAZ (2):
JAZ1, TIFY10B

MapMan bin: Phytohormone action > jasmonic acid > perception and signal transduction > receptor complex
Identifier: 11.7.2.1
Parent bin: Phytohormone action > jasmonic acid > perception and signal transduction
Child terms with annotated genes: Phytohormone action > jasmonic acid > perception and signal transduction > receptor complex > component COI (1); Phytohormone action > jasmonic acid > perception and signal transduction > receptor complex > component JAZ (2)
